Organism: Desertihabitans brevis. Proteins placed by automatic annotation (unreviewed entries).

Sub-pathway: AMP from ADP
Step 1 of 1: adenylate kinase (EC 2.7.4.3). Genes: adk (DT076_10040, A0A367YVC6)
  AMP + ATP = 2 ADP [RHEA:12973]

Sub-pathway: AMP from adenine
Step 1 of 1: adenine phosphoribosyltransferase (EC 2.4.2.7). Genes: apt (DT076_01325, A0A367Z007)
  AMP + diphosphate = 5-phospho-alpha-D-ribose 1-diphosphate + adenine [RHEA:16609]

Pathway: AMP biosynthesis via salvage pathway (purine metabolism) in Desertihabitans brevis.
